GMP biosynthesis in Bordetella flabilis

Class: Purine metabolism. Proteins placed by automatic annotation (unreviewed entries).

Sub-pathway: GMP from XMP (L-Gln route)
Step 1 of 1: GMP synthase (glutamine-hydrolyzing) (EC 6.3.5.2). Genes: guaA (BAU07_10310, A0A193GCU6)
  XMP + L-glutamine + ATP + H2O = GMP + L-glutamate + AMP + diphosphate + 2 H(+) [RHEA:11680]
